Organism: Prunella fulvescens. Proteins placed by automatic annotation (unreviewed entries).

Other members. Genes: Plpp5 (PRUFUL_R13404, A0A7L2ZZ50), Plpp4 (PRUFUL_R01859, A0A7L3A300)

Pathway: phospholipid metabolism (lipid metabolism) in Prunella fulvescens.
